Organism: Sinosporangium album. Proteins placed by automatic annotation (unreviewed entries).

Sub-pathway: phosphatidylethanolamine from CDP-diacylglycerol
Step 2 of 2: phosphatidylserine decarboxylase (EC 4.1.1.65). Genes: psd (SAMN05421505_10722, A0A1G7WGX7)
  a 1,2-diacyl-sn-glycero-3-phospho-L-serine + H(+) = a 1,2-diacyl-sn-glycero-3-phosphoethanolamine + CO2 [RHEA:20828]

Pathway: phosphatidylethanolamine biosynthesis (phospholipid metabolism) in Sinosporangium album.
